Organism: Ochrobactrum soli. Proteins placed by automatic annotation (unreviewed entries).

Sub-pathway: FMN from riboflavin (ATP route)
Step 1 of 1: riboflavin kinase (EC 2.7.1.26); FAD synthase (EC 2.7.7.2). Genes: HKX02_17120 (A0A849KV18)
  riboflavin + ATP = FMN + ADP + H(+) [RHEA:14357]
  FMN + ATP + H(+) = FAD + diphosphate [RHEA:17237]

Pathway: FMN biosynthesis (cofactor biosynthesis) in Ochrobactrum soli.
